Glycogen biosynthesis in Anaerobacillus alkalilacustris

Class: Glycan biosynthesis. Proteins placed by automatic annotation (unreviewed entries).

Member: glucose-1-phosphate adenylyltransferase (EC 2.7.7.27). Genes: glgC (BKP37_13740, A0A1S2LJ92), glgC (BKP37_04080, A0A1S2M1V4)
  alpha-D-glucose 1-phosphate + ATP + H(+) = ADP-alpha-D-glucose + diphosphate [RHEA:12120]
Member: starch synthase (EC 2.4.1.21). Genes: glgA (BKP37_13730, A0A1S2LIZ3)
  [(1->4)-alpha-D-glucosyl](n) + ADP-alpha-D-glucose = [(1->4)-alpha-D-glucosyl](n+1) + ADP + H(+) [RHEA:18189]
Other members. Genes: glgB (BKP37_13745, A0A1S2LJA9)
